Pathway: PI3K-Akt signaling pathway - Trichosurus vulpecula (common brushtail)
KEGG pathway tvp04151
Organism: Trichosurus vulpecula (common brushtail) (Eukaryotes > Animals > Mammals > other Metatheria)
The steps and any description are KEGG's general ones. This genome's genes are matched to them by orthology.
Class: Environmental Information Processing > Signal transduction

The phosphatidylinositol 3' -kinase(PI3K)-Akt signaling pathway is activated by many types of cellular stimuli or toxic insults and regulates fundamental cellular functions such as transcription, translation, proliferation, growth, and survival. The binding of growth factors to their receptor tyrosine kinase (RTK) or G protein-coupled receptors (GPCR) stimulates class Ia and Ib PI3K isoforms, respectively. PI3K catalyzes the production of phosphatidylinositol-3,4,5-triphosphate (PIP3) at the cell membrane. PIP3 in turn serves as a second messenger that helps to activate Akt. Once active, Akt can control key cellular processes by phosphorylating substrates involved in apoptosis, protein synthesis, metabolism, and cell cycle.

[Interactions and regulation (reference wiring, genes placed by orthology)]
- STK11 activates PRKAA2/PRKAA1.
- PRKAA2/PRKAA1 activates the complex of TSC2 + TSC1.
- The complex of TSC2 + TSC1 inhibits RHEB.
- RHEB activates the complex of RPTOR + MTOR + MLST8.
- The complex of RPTOR + MTOR + MLST8 inhibits EIF4EBP1/118836900 [EIF4EBP1] by phosphorylation.
- EIF4EBP1/118836900 [EIF4EBP1] inhibits EIF4E1B group (EIF4E1B, EIF4E, EIF4E2, 118843758 [EIF4E]).
- AMP activates PRKAA2/PRKAA1.
- DDIT4 indirectly activates the complex of TSC2 + TSC1.
- MTOR activates RPS6KB1/RPS6KB2/118833525 [RPS6KB] by phosphorylation.
- RPS6KB1/RPS6KB2/118833525 [RPS6KB] activates 118831030 [RP-S6e]/118840597 [RP-S6e] by phosphorylation.
- EGF group (EGF, TGFA, EREG, AREG, FGF1, FGF2, FGF7, FGF8, FGF16, FGF22, FGF10, FGF9, FGF18, FGF17, FGF6, FGF4, FGF5, FGF20, FGF3, FGF19, FGF21, FGF23, NGF, BDNF, NTF3, NTF4, INS, IGF1, IGF2, PDGFA, PDGFB, PDGFD, PDGFC, CSF1, KITLG, FLT3LG, VEGFA, VEGFB, PGF, VEGFD, VEGFC, HGF, ANGPT1, ANGPT2, ANGPT4, EFNA5, EFNA4, EFNA2, EFNA3, EFNA1, GDNF, NRTN, ARTN, PSPN) activates EGFR group (EGFR, ERBB2, ERBB3, FGFR1, FGFR2, FGFR3, FGFR4, NGFR, NTRK1, NTRK2, INSR, IGF1R, PDGFRA, PDGFRB, CSF1R, KIT, FLT3, FLT1, FLT4, KDR, MET, TEK, EPHA2, RET, 118847131 [ERBB4], 118831609 [NGFR], 118832733 [FLT1]).
- EGFR group activates GRB2 and IRS1.
- GRB2 activates SOS2/SOS1.
- SOS2/SOS1 activates HRAS group (HRAS, NRAS, 118851647 [HRAS], 118830561 [KRAS], 118833361 [KRAS]).
- HRAS group activates RAF1 and PIK3CD group (PIK3CD, PIK3CB, PIK3CA, PIK3R2, PIK3R1, 118848204 [PIK3R1_2_3]).
- RAF1 activates MAP2K1/MAP2K2 by phosphorylation.
- MAP2K1/MAP2K2 activates MAPK3/MAPK1 by phosphorylation.
- PIK3CD group activates Phosphatidylinositol-3,4,5-trisphosphate.
- Phosphatidylinositol-3,4,5-trisphosphate activates PDPK1/118858781 [PDPK1] and AKT2/AKT1/AKT3.
- PDPK1/118858781 [PDPK1] activates RPS6KB1/RPS6KB2/118833525 [RPS6KB], PRKCA, PKN1/PKN2, SGK1/SGK2/118831213 [SGK3] and AKT2/AKT1/AKT3 by phosphorylation.
- AKT2/AKT1/AKT3 activates NOS3, CREB1 group (CREB1, ATF2, ATF4, CREB3L3, CREB3, CREB3L4, CREB3L2, CREB3L1, CREB5, ATF6B), IKBKG/CHUK/IKBKB and MDM2 by phosphorylation.
- AKT2/AKT1/AKT3 inhibits RAF1, GSK3B, CDKN1A, CDKN1B, FOXO3, BAD, CASP9, the complex of TSC2 + TSC1 and NR4A1 by phosphorylation.
- AKT2/AKT1/AKT3 is linked to BRCA1 (relation type not given).
- GSK3B inhibits GYS1/GYS2, MYC and CCND1 by phosphorylation.
- CDKN1B inhibits the complex of CDK2/CDK6 + CCND1 group (CCND1, CCND2, CCND3, CCNE2, CCNE1).
- CDKN1A inhibits the complex of CDK2/CDK6 + CCND1 group.
- BAD inhibits BCL2L1 and BCL2.
- FOXO3 induces expression of CDKN1B, RBL2, PCK2/PCK1, G6PC2/G6PC1/G6PC3, FASLG and BCL2L11.
- NR4A1 inhibits RXRA and BCL2.
- IKBKG/CHUK/IKBKB indirectly activates NFKB1/RELA.
- NFKB1/RELA induces expression of BCL2L1 and MYB.
- CREB1 group induces expression of BCL2 and MCL1.
- MDM2 inhibits TP53.
- IRS1 activates PIK3CD group.
- TLR2/TLR4 activates RAC1/118857595 [RAC1].
- RAC1/118857595 [RAC1] activates PIK3CD group.
- PPP2CA group (PPP2CA, PPP2CB, PPP2R1B, PPP2R1A, PPP2R2D, PPP2R2A, PPP2R2B, PPP2R2C, PPP2R3B, PPP2R3A, PPP2R3C, PPP2R5E, PPP2R5C, PPP2R5A, PPP2R5B, PPP2R5D, 118853918 [PPP2C]) inhibits AKT2/AKT1/AKT3 by dephosphorylation.
- PRL group (PRL, OSM, IL2, IL6, IL4, IL7, EPO, CSF3, 118848614 [GH], 118831614 [IFNA], 118831665 [IFNA], 118831668 [IFNA], 118831684 [IFNA], 118833434 [IFNA], 118833537 [IFNA], 118833550 [IFNA], 118833552 [IFNA], 118833554 [IFNA], 118833559 [IFNA], 118833564 [IFNA], 118833565 [IFNA], 118833567 [IFNA], 118833589 [IFNA], 118833624 [IFNA], 118840427 [IFNA], 118840434 [IFNA], 118840441 [IFNA], 118834723 [IFNB], 118834733 [IFNB], 118836026 [IFNB], 118836153 [IFNB], 118836347 [IFNB], 118840459 [IFNB], 118849866 [IFNB]) activates the complex of GHR group (GHR, PRLR, OSMR, IL2RA, IL2RB, IL6R, IL4R, IL7R, IFNAR1, IFNAR2, EPOR, CSF3R) + JAK1/JAK2/JAK3.
- The complex of CD19 + PIK3AP1 activates PIK3CD group.
- SYK activates CD19 by phosphorylation.
- JAK1/JAK2/JAK3 activates PIK3CD group.
- VWF group (VWF, THBS1, THBS3, THBS4, THBS2, COMP, LAMC1, LAMB1, LAMA1, LAMA2, FN1, COL1A1, COL1A2, COL2A1, COL4A2, COL4A1, COL4A3, COL4A4, COL6A6, COL6A5, COL6A3, COL6A1, COL9A2, COL9A3, COL9A1, LAMA3, LAMA5, LAMA4, LAMB2, LAMB3, LAMB4, LAMC2, LAMC3, CHAD, RELN, SPP1, VTN, TNC, TNN, TNR, TNXB, IBSP, 118850843 [COL6A], 118856516 [COL6A], 118856953 [COL6A], 118832225 [LAMB2]) activates the complex of ITGA2B group (ITGA2B, ITGA1, ITGA2, ITGA3, ITGA4, ITGA5, ITGA6, ITGAV, ITGA7, ITGA8, ITGA9, ITGA10, ITGA11) + ITGB1 group (ITGB1, ITGB3, ITGB4, ITGB5, ITGB6, ITGB7, ITGB8) + PTK2.
- PTK2 activates PIK3CD group.
- MAGI1/118851095 [AIP1] activates PTEN/118828729 [PTEN].
- PTEN/118828729 [PTEN] inhibits Phosphatidylinositol-3,4,5-trisphosphate by dephosphorylation.
- The complex of HSP90AA1/HSP90AB1 + CDC37 activates AKT2/AKT1/AKT3.
- CRTC2/118828041 [CRTC2] activates AKT2/AKT1/AKT3 by phosphorylation.
- PHLPP2/PHLPP1 inhibits AKT2/AKT1/AKT3 by dephosphorylation.
- YWHAB group (YWHAB, YWHAZ, YWHAE, YWHAH, YWHAG, 118828305 [YWHAG_H]) inhibits FOXO3 and BAD.
- The complex of GNB1 group (GNB1, GNB2, GNB5, GNG3, GNG4, GNG5, GNG7, GNG8, GNG10, GNG14, GNG12, GNG13, GNGT1, GNGT2, 118830789 [GNG11]) + F2R group (F2R, CHRM1, CHRM2, LPAR1, LPAR2, LPAR3, LPAR4, LPAR5, LPAR6, 118846917 [LPAR1], 118837782 [LPAR6]) activates PIK3CG/PIK3R5.
- PIK3CG/PIK3R5 activates Phosphatidylinositol-3,4,5-trisphosphate.

[Genes]
- GYS1 (118838801): glycogen synthase [K00693; EC 2.4.1.11]
- GYS2 (118850317): glycogen synthase [K00693; EC 2.4.1.11]
- PIK3CD (118835812): phosphatidylinositol-4,5-bisphosphate 3-kinase catalytic subunit alpha/beta/delta [K00922; EC 2.7.1.153]
- PIK3CB (118838362): phosphatidylinositol-4,5-bisphosphate 3-kinase catalytic subunit alpha/beta/delta [K00922; EC 2.7.1.153]
- PIK3CA (118845776): phosphatidylinositol-4,5-bisphosphate 3-kinase catalytic subunit alpha/beta/delta [K00922; EC 2.7.1.153]
- G6PC2 (118836916): glucose-6-phosphatase [K01084; EC 3.1.3.9]
- G6PC1 (118845865): glucose-6-phosphatase [K01084; EC 3.1.3.9]
- G6PC3 (118848149): glucose-6-phosphatase [K01084; EC 3.1.3.9]
- PTEN (118828606): (RefSeq) phosphatidylinositol 3,4,5-trisphosphate 3-phosphatase and dual-specificity protein phosphatase PTEN [K01110; EC 3.1.3.16, 3.1.3.48, 3.1.3.67]
- 118828729: phosphatidylinositol 3,4,5-trisphosphate 3-phosphatase and dual-specificity protein phosphatase PTEN-like [K01110; EC 3.1.3.16, 3.1.3.48, 3.1.3.67]
- PCK2 (118828221): phosphoenolpyruvate carboxykinase (GTP) [K01596; EC 4.1.1.32]
- PCK1 (118841597): phosphoenolpyruvate carboxykinase (GTP) [K01596; EC 4.1.1.32]
- CDK6 (118850330): cyclin-dependent kinase 6 [K02091; EC 2.7.11.22]
- BAD (118852834): Bcl-2-antagonist of cell death [K02158]
- BCL2 (118851532): (RefSeq) apoptosis regulator Bcl-2 [K02161]
- CDK2 (118852073): cyclin-dependent kinase 2 [K02206; EC 2.7.11.22]
- MCL1 (118856597): myeloid leukemia cell differntiation protein MCL-1 [K02539]
- NFKB1 (118853637): nuclear factor NF-kappa-B p105 subunit [K02580]
- NGF (118857251): beta-nerve growth factor [K02582]
- 118831609: tumor necrosis factor receptor superfamily member 16 [K02583]
- NGFR (118845456): tumor necrosis factor receptor superfamily member 16 [K02583]
- PIK3R2 (118829571): phosphoinositide-3-kinase regulatory subunit alpha/beta/delta [K02649]
- 118848204: phosphoinositide-3-kinase regulatory subunit alpha/beta/delta [K02649]
- PIK3R1 (118852707): phosphoinositide-3-kinase regulatory subunit alpha/beta/delta [K02649]
- PRKCA (118849188): classical protein kinase C alpha type [K02677; EC 2.7.11.13]
- 118851647: GTPase HRas [K02833]
- HRAS (118853447): GTPase HRas [K02833]
- 118831030: 40S ribosomal protein S6-like [K02991]
- 118840597: LOW QUALITY PROTEIN: 40S ribosomal protein S6-like [K02991]
- GSK3B (118838833): glycogen synthase kinase 3 beta [K03083; EC 2.7.11.26]
- SOS2 (118841826): son of sevenless [K03099]
- SOS1 (118842597): son of sevenless [K03099]
- NTRK1 (118846231): neurotrophic tyrosine kinase receptor type 1 [K03176; EC 2.7.10.1]
- 118843758: translation initiation factor 4E [K03259]
- EIF4E1B (118844415): translation initiation factor 4E [K03259]
- EIF4E (118853087): translation initiation factor 4E [K03259]
- EIF4E2 (118856545): translation initiation factor 4E [K03259]
- PPP2R1B (118837915): (RefSeq) serine/threonine-protein phosphatase 2A 65 kDa regulatory subunit A beta isoform isoform X1 [K03456]
- PPP2R1A (118838702): (RefSeq) serine/threonine-protein phosphatase 2A 65 kDa regulatory subunit A alpha isoform [K03456]
- VWF (118849954): von Willebrand factor [K03900]
- F2R (118855778): coagulation factor II (thrombin) receptor [K03914]
- HSP90AA1 (118841754): (RefSeq) heat shock protein HSP 90-alpha [K04079]
- HSP90AB1 (118856587): (RefSeq) heat shock protein HSP 90-beta [K04079]
- CHRM1 (118852700): muscarinic acetylcholine receptor M1 [K04129]
- CHRM2 (118852035): muscarinic acetylcholine receptor M2 [K04130]
- 118837782: lysophosphatidic acid receptor 6 [K04273]
- LPAR6 (118839189): lysophosphatidic acid receptor 6 [K04273]
- LPAR4 (118832757): lysophosphatidic acid receptor 4 [K04275]
- LPAR1 (118831955): lysophosphatidic acid receptor 1 [K04289]
- 118846917: lysophosphatidic acid receptor 1 [K04289]
- LPAR2 (118850161): lysophosphatidic acid receptor 2 [K04291]
- LPAR3 (118849148): lysophosphatidic acid receptor 3 [K04294]
- GNG14 (118834695): guanine nucleotide-binding protein G(I)/G(S)/G(O) subunit gamma-12 [K04347]
- GNG12 (118846226): guanine nucleotide-binding protein G(I)/G(S)/G(O) subunit gamma-12 [K04347]
- PPP2R2D (118828850): (RefSeq) serine/threonine-protein phosphatase 2A 55 kDa regulatory subunit B delta isoform isoform X1 [K04354]
- PPP2R2A (118843077): (RefSeq) serine/threonine-protein phosphatase 2A 55 kDa regulatory subunit B alpha isoform [K04354]
- PPP2R2B (118844327): (RefSeq) serine/threonine-protein phosphatase 2A 55 kDa regulatory subunit B beta isoform [K04354]
- PPP2R2C (118853424): (RefSeq) protein phosphatase 2, regulatory subunit B, gamma isoform X1 [K04354]
- BDNF (118853508): brain-derived neurotrophic factor [K04355]
- NTF3 (118850793): neurotrophin 3 [K04356]
- EGF (118854108): epidermal growth factor [K04357]
- FGF7 (118828023): fibroblast growth factor [K04358]
- FGF8 (118829379): fibroblast growth factor [K04358]
- FGF16 (118832823): fibroblast growth factor [K04358]
- FGF22 (118834161): fibroblast growth factor [K04358]
- FGF10 (118834380): fibroblast growth factor [K04358]
- FGF9 (118839401): fibroblast growth factor [K04358]
- FGF18 (118842114): fibroblast growth factor [K04358]
- FGF17 (118844459): fibroblast growth factor [K04358]
- FGF6 (118852408): fibroblast growth factor [K04358]
- FGF4 (118852731): fibroblast growth factor [K04358]
- FGF5 (118854524): fibroblast growth factor [K04358]
- FGF20 (118854559): fibroblast growth factor [K04358]
- FGF3 (118855230): fibroblast growth factor [K04358]
- PDGFA (118834675): platelet-derived growth factor subunit A [K04359]
- NTRK2 (118832132): neurotrophic tyrosine kinase receptor type 2 [K04360; EC 2.7.10.1]
- EGFR (118831942): epidermal growth factor receptor [K04361; EC 2.7.10.1]
- FGFR1 (118842877): fibroblast growth factor receptor 1 [K04362; EC 2.7.10.1]
- PDGFRA (118852904): platelet-derived growth factor receptor alpha [K04363; EC 2.7.10.1]
- GRB2 (118847493): growth factor receptor-bound protein 2 [K04364]
- RAF1 (118831413): RAF proto-oncogene serine/threonine-protein kinase [K04366; EC 2.7.11.1]
- MAP2K1 (118829086): mitogen-activated protein kinase kinase 1 [K04368; EC 2.7.12.2]
- MAP2K2 (118849940): mitogen-activated protein kinase kinase 2 [K04369; EC 2.7.12.2]
- MAPK3 (118830980): mitogen-activated protein kinase 1/3 [K04371; EC 2.7.11.24]
- MAPK1 (118847476): mitogen-activated protein kinase 1/3 [K04371; EC 2.7.11.24]
- ATF4 (118852245): cyclic AMP-dependent transcription factor ATF-4 [K04374]
- MYC (118847548): Myc proto-oncogene protein [K04377]
- PPP2CA (118841913): (RefSeq) serine/threonine-protein phosphatase 2A catalytic subunit alpha isoform [K04382; EC 3.1.3.16]
- PPP2CB (118853145): (RefSeq) serine/threonine-protein phosphatase 2A catalytic subunit beta isoform [K04382; EC 3.1.3.16]
- 118853918: serine/threonine-protein phosphatase 2A catalytic subunit beta isoform-like [K04382; EC 3.1.3.16]
- FASLG (118848364): tumor necrosis factor ligand superfamily member 6 [K04389]
- RAC1 (118834000): Ras-related C3 botulinum toxin substrate 1 [K04392]
- 118857595: Ras-related C3 botulinum toxin substrate 1 [K04392]
- CASP9 (118838312): (RefSeq) caspase-9 [K04399; EC 3.4.22.62]
- JAK2 (118832282): Janus kinase 2 [K04447; EC 2.7.10.2]
- ATF2 (118837606): cyclic AMP-dependent transcription factor ATF-2 [K04450]
- TP53 (118856593): tumor protein p53 [K04451]
- AKT2 (118838525): RAC serine/threonine-protein kinase [K04456; EC 2.7.11.1]
- AKT1 (118843286): RAC serine/threonine-protein kinase [K04456; EC 2.7.11.1]
- AKT3 (118846414): RAC serine/threonine-protein kinase [K04456; EC 2.7.11.1]
- NR4A1 (118852416): nuclear receptor subfamily 4 group A member 1 [K04465]
- CHUK (118828849): inhibitor of nuclear factor kappa-B kinase subunit alpha [K04467; EC 2.7.11.10]
- CCND1 (118852949): G1/S-specific cyclin-D1 [K04503]
- INS (118852918): insulin [K04526]
- INSR (118849075): insulin receptor [K04527; EC 2.7.10.1]
- GNB1 (118837923): guanine nucleotide-binding protein G(I)/G(S)/G(T) subunit beta-1 [K04536]
- GNB2 (118856302): guanine nucleotide-binding protein G(I)/G(S)/G(T) subunit beta-2 [K04537]
- GNB5 (118829064): guanine nucleotide-binding protein subunit beta-5 [K04539]
- GNG3 (118854080): guanine nucleotide-binding protein G(I)/G(S)/G(O) subunit gamma-3 [K04540]
- GNG4 (118847895): guanine nucleotide-binding protein G(I)/G(S)/G(O) subunit gamma-4 [K04541]
- GNG5 (118845527): guanine nucleotide-binding protein G(I)/G(S)/G(O) subunit gamma-5 [K04542]
- GNG7 (118847784): guanine nucleotide-binding protein G(I)/G(S)/G(O) subunit gamma-7 [K04543]
- GNG8 (118835413): guanine nucleotide-binding protein G(I)/G(S)/G(O) subunit gamma-8 [K04544]
- GNG10 (118834311): guanine nucleotide-binding protein G(I)/G(S)/G(O) subunit gamma-10 [K04545]
- 118830789: guanine nucleotide-binding protein G(I)/G(S)/G(O) subunit gamma-11 [K04546]
- GNG13 (118830633): guanine nucleotide-binding protein G(I)/G(S)/G(O) subunit gamma-13 [K04547]
- GNGT1 (118831635): guanine nucleotide-binding protein G(T) subunit gamma-T1 [K04548]
- GNGT2 (118845915): guanine nucleotide-binding protein G(I)/G(S)/G(O) subunit gamma-T2 [K04549]
- BCL2L1 (118843633): (RefSeq) bcl-2-like protein 1 isoform X1 [K04570]
- THBS3 (118846555): thrombospondin 2/3/4/5 [K04659]
- THBS4 (118854001): thrombospondin 2/3/4/5 [K04659]
- THBS2 (118856985): thrombospondin 2/3/4/5 [K04659]
- COMP (118858096): thrombospondin 2/3/4/5 [K04659]
- 118833525: ribosomal protein S6 kinase beta [K04688; EC 2.7.11.1]
- RPS6KB1 (118847969): ribosomal protein S6 kinase beta [K04688; EC 2.7.11.1]
- RPS6KB2 (118855264): ribosomal protein S6 kinase beta [K04688; EC 2.7.11.1]
- RELA (118853831): transcription factor p65 [K04735]
- IL6R (118847654): interleukin-6 receptor subunit alpha [K05055]
- OSMR (118833781): oncostatin-M-specific receptor subunit beta [K05057]
- CSF3R (118835589): granulocyte colony-stimulating factor receptor [K05061]
- IL2RA (118851599): interleukin-2 receptor subunit alpha [K05068]
- IL2RB (118851466): interleukin-2 receptor subunit beta [K05069]
- IL4R (118831067): interleukin-4 receptor subunit alpha [K05071]
- IL7R (118834973): interleukin-7 receptor subunit alpha isoform X1 [K05072]
- EPOR (118834663): erythropoietin receptor [K05079]
- GHR (118850255): growth hormone receptor isoform X1 [K05080]
- PRLR (118833843): prolactin receptor [K05081]
- ERBB2 (118846485): receptor tyrosine-protein kinase erbB-2 [K05083; EC 2.7.10.1]
- ERBB3 (118850125): receptor tyrosine-protein kinase erbB-3 [K05084; EC 2.7.10.1]
- 118847131: receptor tyrosine-protein kinase erbB-4 [K05085; EC 2.7.10.1]
- IGF1R (118828007): insulin-like growth factor 1 receptor [K05087; EC 2.7.10.1]
- PDGFRB (118843247): platelet-derived growth factor receptor beta [K05089; EC 2.7.10.1]
- CSF1R (118843193): macrophage colony-stimulating factor 1 receptor [K05090; EC 2.7.10.1]
- KIT (118854059): proto-oncogene tyrosine-protein kinase Kit [K05091; EC 2.7.10.1]
- FLT3 (118836882): fms-related tyrosine kinase 3 [K05092; EC 2.7.10.1]
- FGFR2 (118828506): fibroblast growth factor receptor 2 [K05093; EC 2.7.10.1]
- FGFR3 (118853037): fibroblast growth factor receptor 3 [K05094; EC 2.7.10.1]
- FGFR4 (118843257): fibroblast growth factor receptor 4 [K05095; EC 2.7.10.1]
- 118832733: FMS-like tyrosine kinase 1 [K05096; EC 2.7.10.1]
- FLT1 (118837451): FMS-like tyrosine kinase 1 [K05096; EC 2.7.10.1]
- FLT4 (118843300): FMS-like tyrosine kinase 4 [K05097; EC 2.7.10.1]
- KDR (118853562): kinase insert domain protein receptor [K05098; EC 2.7.10.1]
- MET (118850072): proto-oncogene tyrosine-protein kinase Met [K05099; EC 2.7.10.1]
- EPHA2 (118837788): Eph receptor A2 [K05103; EC 2.7.10.1]
- TEK (118830988): endothelial-specific receptor tyrosine kinase [K05121; EC 2.7.10.1]
- RET (118828650): proto-oncogene tyrosine-protein kinase Ret [K05126; EC 2.7.10.1]
- IFNAR1 (118838643): interferon alpha/beta receptor 1 [K05130]
- IFNAR2 (118837703): interferon alpha/beta receptor 2 isoform X1 [K05131]
- IL6 (118852003): interleukin-6 [K05405]
- 118831614: interferon alpha [K05414]
- 118831665: interferon alpha [K05414]
- 118831668: interferon alpha [K05414]
- 118831684: interferon alpha [K05414]
- 118833434: interferon alpha [K05414]
- 118833537: interferon alpha [K05414]
- 118833550: interferon alpha [K05414]
- 118833552: interferon alpha [K05414]
- 118833554: interferon alpha [K05414]
- 118833559: interferon alpha [K05414]
- 118833564: interferon alpha [K05414]
- 118833565: interferon alpha [K05414]
- 118833567: interferon alpha [K05414]
- 118833589: interferon alpha [K05414]
- 118833624: interferon alpha [K05414]
- 118840427: interferon alpha [K05414]
- 118840434: interferon alpha [K05414]
- 118840441: interferon alpha [K05414]
- 118834723: interferon beta [K05415]
- 118834733: interferon beta [K05415]
- 118836026: interferon beta [K05415]
- 118836153: interferon beta [K05415]
- 118836347: interferon beta [K05415]
- 118840459: interferon beta [K05415]
- 118849866: interferon beta [K05415]
- OSM (118844174): oncostatin-M [K05418]
- CSF3 (118846960): granulocyte colony-stimulating factor [K05423]
- IL2 (118852823): interleukin-2 [K05429]
- IL4 (118841351): interleukin-4 [K05430]
- IL7 (118829859): interleukin-7 [K05431]
- EPO (118857944): erythropoietin [K05437]
- 118848614: growth hormone [K05438]
- PRL (118833868): prolactin [K05439]
- VEGFA (118856250): vascular endothelial growth factor A [K05448]
- VEGFD (118838316): vascular endothelial growth factor C/D [K05449]
- VEGFC (118853587): vascular endothelial growth factor C/D [K05449]
- PDGFD (118835534): platelet derived growth factor C/D [K05450]
- PDGFC (118852568): platelet derived growth factor C/D [K05450]
- GDNF (118834655): glial cell derived neurotrophic factor [K05452]
- CSF1 (118856620): macrophage colony-stimulating factor 1 [K05453]
- FLT3LG (118838625): fms-related tyrosine kinase 3 ligand [K05454]
- IGF1 (118849915): insulin-like growth factor 1 [K05459]
- HGF (118850729): hepatocyte growth factor [K05460]
- KITLG (118851772): KIT ligand [K05461]
- EFNA5 (118833553): ephrin-A [K05462]
- EFNA4 (118847579): ephrin-A [K05462]
- EFNA2 (118847602): ephrin-A [K05462]
- EFNA3 (118848394): ephrin-A [K05462]
- EFNA1 (118848567): ephrin-A [K05462]
- ANGPT1 (118856542): angiopoietin 1 [K05465]
- ANGPT2 (118840972): angiopoietin 2 [K05466]
- ANGPT4 (118843912): angiopoietin 4 [K05467]
- 118851095: atrophin-1 interacting protein 1 [K05629]
- MAGI1 (118831198): atrophin-1 interacting protein 3 (BAI1-associated protein 1) [K05631]
- LAMC1 (118845861): laminin, gamma 1 [K05635]
- LAMB1 (118850596): laminin, beta 1 [K05636]
- LAMA1 (118854247): laminin, alpha 1/2 [K05637]
- LAMA2 (118856118): laminin, alpha 1/2 [K05637]
- FN1 (118848489): fibronectin 1 [K05717]
- ITGB1 (118849907): integrin beta 1 [K05719]
- PTK2 (118833692): (RefSeq) focal adhesion kinase 1 isoform X1 [K05725; EC 2.7.10.2]
- SYK (118831727): spleen tyrosine kinase [K05855; EC 2.7.10.2]
- CREB1 (118848850): cyclic AMP-responsive element-binding protein 1 [K05870]
- PKN1 (118833765): serine/threonine-protein kinase N1 [K06071; EC 2.7.11.13]
- COL1A1 (118845976): collagen type I alpha [K06236]
- COL1A2 (118850394): collagen type I alpha [K06236]
- COL4A2 (118846493): collagen type IV alpha [K06237]
- COL4A1 (118846494): collagen type IV alpha [K06237]
- COL4A3 (118847103): collagen type IV alpha [K06237]
- COL4A4 (118849232): collagen type IV alpha [K06237]
- COL6A6 (118850714): collagen type VI alpha [K06238]
- 118850843: collagen type VI alpha [K06238]
- COL6A5 (118850844): collagen type VI alpha [K06238]
- 118856516: collagen type VI alpha [K06238]
- COL6A3 (118856906): collagen type VI alpha [K06238]
- 118856953: collagen type VI alpha [K06238]
- COL6A1 (118857380): collagen type VI alpha [K06238]
- LAMA3 (118836435): laminin, alpha 3/5 [K06240]
- LAMA5 (118842327): laminin, alpha 3/5 [K06240]
- LAMA4 (118856305): laminin, alpha 4 [K06241]
- LAMB2 (118831353): laminin, beta 2 [K06243]
- 118832225: laminin, beta 2 [K06243]
- LAMB3 (118845306): laminin, beta 3 [K06244]
- LAMB4 (118850592): laminin, beta 4 [K06245]
- LAMC2 (118848072): laminin, gamma 2 [K06246]
- LAMC3 (118844902): laminin, gamma 3 [K06247]
- CHAD (118845935): (RefSeq) chondroadherin [K06248]
- RELN (118852380): reelin [K06249; EC 3.4.21.-]
- SPP1 (118854043): secreted phosphoprotein 1 [K06250]
- VTN (118856575): vitronectin [K06251]
- TNC (118843154): tenascin [K06252]
- TNN (118845283): tenascin [K06252]
- TNR (118848583): tenascin [K06252]
- TNXB (118856364): tenascin [K06252]
- IBSP (118855497): integrin binding sialoprotein [K06253]
- PDPK1 (118830969): 3-phosphoinositide dependent protein kinase-1 [K06276; EC 2.7.11.1]
- 118858781: 3-phosphoinositide dependent protein kinase-1 [K06276; EC 2.7.11.1]
- CD19 (118831424): B-lymphocyte antigen CD19 [K06465]
- ITGA2B (118849079): (RefSeq) integrin alpha-IIb [K06476]
- ITGA1 (118850894): integrin alpha 1 [K06480]
- ITGA2 (118852212): integrin alpha 2 [K06481]
- ITGA3 (118848759): integrin alpha 3 [K06482]
- ITGA4 (118836091): integrin alpha 4 [K06483]
- ITGA5 (118850448): integrin alpha 5 [K06484]
- ITGA6 (118838223): integrin alpha 6 [K06485]
- ITGAV (118836076): integrin alpha V [K06487]
- ITGB3 (118846984): integrin beta 3 [K06493]
- ITGB4 (118848006): integrin beta 4 [K06525]
- ITGA7 (118849859): integrin alpha 7 [K06583]
- ITGA8 (118852448): integrin alpha 8 [K06584]
- ITGA9 (118831289): integrin alpha 9 [K06585]
- ITGA10 (118855788): integrin alpha 10 [K06586]
- ITGA11 (118829647): integrin alpha 11 [K06587]
- ITGB5 (118838063): integrin beta 5 [K06588]
- ITGB6 (118838495): integrin beta 6 [K06589]
- ITGB7 (118852007): integrin beta 7 [K06590]
- ITGB8 (118852121): integrin beta 8 [K06591]
- CDKN1B (118850228): cyclin-dependent kinase inhibitor 1B [K06624]
- CDKN1A (118856042): cyclin-dependent kinase inhibitor 1A [K06625]
- CCNE2 (118834852): G1/S-specific cyclin-E1 [K06626]
- CCNE1 (118840887): G1/S-specific cyclin-E1 [K06626]
- YWHAE (118856938): 14-3-3 protein epsilon [K06630]
- MDM2 (118851805): E3 ubiquitin-protein ligase Mdm2 [K06643; EC 2.3.2.27]
- PRKAA2 (118846009): 5'-AMP-activated protein kinase, catalytic alpha subunit [K07198; EC 2.7.11.31]
- PRKAA1 (118855261): 5'-AMP-activated protein kinase, catalytic alpha subunit [K07198; EC 2.7.11.31]
- MTOR (118835837): serine/threonine-protein kinase mTOR [K07203; EC 2.7.11.1]
- RPTOR (118845851): regulatory associated protein of mTOR [K07204]
- 118836900: eukaryotic translation initiation factor 4E binding protein 1 [K07205]
- EIF4EBP1 (118845007): eukaryotic translation initiation factor 4E binding protein 1 [K07205]
- TSC1 (118842288): tuberous sclerosis 1 [K07206]
- TSC2 (118830862): (RefSeq) tuberin isoform X1 [K07207]
- RHEB (118852305): Ras homolog enriched in brain [K07208]
- IKBKB (118843636): inhibitor of nuclear factor kappa-B kinase subunit beta [K07209; EC 2.7.11.10]
- IKBKG (118833128): inhibitor of nuclear factor kappa-B kinase subunit gamma [K07210]
- STK11 (118856702): serine/threonine-protein kinase 11 [K07298; EC 2.7.11.1]
- 118830561: GTPase HRas-like [K07827]
- 118833361: ras-like protein [K07827]
- NRAS (118856865): GTPase NRas [K07828]
- COL9A2 (118836474): (RefSeq) collagen alpha-2(IX) chain [K08131]
- COL9A3 (118842325): (RefSeq) collagen alpha-3(IX) chain [K08131]
- COL9A1 (118857355): (RefSeq) collagen alpha-1(IX) chain [K08131]
- MLST8 (118831829): target of rapamycin complex subunit LST8 [K08266]
- DDIT4 (118827952): DNA-damage-inducible transcript 4 [K08270]
- LPAR5 (118849679): lysophosphatidic acid receptor 5 [K08390]
- RXRA (118843724): retinoid X receptor alpha [K08524]
- TGFA (118843298): transforming growth factor, alpha [K08774]
- CREB5 (118850773): cyclic AMP-responsive element-binding protein 5 [K09047]
- CREB3L3 (118828054): cyclic AMP-responsive element-binding protein 3 [K09048]
- CREB3 (118831024): cyclic AMP-responsive element-binding protein 3 [K09048]
- CREB3L4 (118848011): cyclic AMP-responsive element-binding protein 3 [K09048]
- CREB3L2 (118850742): cyclic AMP-responsive element-binding protein 3 [K09048]
- CREB3L1 (118854112): cyclic AMP-responsive element-binding protein 3 [K09048]
- ATF6B (118857253): cyclic AMP-dependent transcription factor ATF-6 beta [K09049]
- FOXO3 (118856334): forkhead box protein O3 [K09408]
- MYB (118857276): transcriptional activator Myb [K09420]
- CDC37 (118834240): cell division cycle protein 37 [K09554]
- AREG (118852868): amphiregulin [K09782]
- EREG (118854660): epiregulin [K09784]
- CCND2 (118851637): G1/S-specific cyclin-D2 [K10151]
- CCND3 (118856206): G1/S-specific cyclin-D3 [K10152]
- TLR2 (118854154): toll-like receptor 2 [K10159]
- TLR4 (118840860): toll-like receptor 4 [K10160]
- BRCA1 (118848966): (RefSeq) breast cancer type 1 susceptibility protein [K10605; EC 2.3.2.27]
- JAK1 (118847807): Janus kinase 1 [K11217; EC 2.7.10.2]
- JAK3 (118834665): Janus kinase 3 [K11218; EC 2.7.10.2]
- PPP2R3B (118838199): (RefSeq) serine/threonine-protein phosphatase 2A regulatory subunit B'' subunit beta isoform X1 [K11583]
- PPP2R3A (118838464): (RefSeq) serine/threonine-protein phosphatase 2A regulatory subunit B'' subunit alpha isoform X1 [K11583]
- PPP2R3C (118841753): (RefSeq) serine/threonine-protein phosphatase 2A regulatory subunit B'' subunit gamma isoform X1 [K11583]
- PPP2R5E (118828156): (RefSeq) serine/threonine-protein phosphatase 2A 56 kDa regulatory subunit epsilon isoform isoform X1 [K11584]
- PPP2R5C (118840832): (RefSeq) serine/threonine-protein phosphatase 2A 56 kDa regulatory subunit gamma isoform isoform X1 [K11584]
- PPP2R5A (118845697): (RefSeq) serine/threonine-protein phosphatase 2A 56 kDa regulatory subunit alpha isoform [K11584]
- PPP2R5B (118853520): (RefSeq) serine/threonine-protein phosphatase 2A 56 kDa regulatory subunit beta isoform [K11584]
- PPP2R5D (118856461): (RefSeq) serine/threonine-protein phosphatase 2A 56 kDa regulatory subunit delta isoform [K11584]
- PIK3AP1 (118828464): phosphoinositide 3-kinase adapter protein 1 [K12230]
- NTF4 (118836282): neurotrophin 4 [K12457]
- NOS3 (118852152): nitric-oxide synthase, endothelial [K13242; EC 1.14.13.39]
- SGK1 (118856493): serum/glucocorticoid-regulated kinase 1 [K13302; EC 2.7.11.1]
- SGK2 (118844529): serum/glucocorticoid-regulated kinase 2 [K13303; EC 2.7.11.1]
- 118831213: serum/glucocorticoid-regulated kinase 3 [K13304; EC 2.7.11.1]
- IGF2 (118833285): insulin-like growth factor 2 [K13769]
- IRS1 (118845823): insulin receptor substrate 1 [K16172]
- YWHAB (118843043): 14-3-3 protein beta/alpha [K16197]
- YWHAZ (118846933): LOW QUALITY PROTEIN: 14-3-3 protein zeta/delta [K16197]
- 118828305: 14-3-3 protein eta-like [K16198]
- YWHAH (118834771): (RefSeq) 14-3-3 protein eta [K16198]
- YWHAG (118856918): (RefSeq) 14-3-3 protein gamma [K16198]
- RBL2 (118840978): retinoblastoma-like protein 2 [K16332]
- 118828041: CREB-regulated transcription coactivator 2 [K16333]
- CRTC2 (118848526): CREB-regulated transcription coactivator 2 [K16333]
- PHLPP2 (118843490): (RefSeq) PH domain leucine-rich repeat-containing protein phosphatase 2 [K16340; EC 3.1.3.16]
- PHLPP1 (118851611): (RefSeq) LOW QUALITY PROTEIN: PH domain leucine-rich repeat-containing protein phosphatase 1 [K16340; EC 3.1.3.16]
- BCL2L11 (118843264): Bcl-2-like protein 11 [K16341]
- THBS1 (118828152): thrombospondin 1 [K16857]
- VEGFB (118855211): vascular endothelial growth factor B [K16858]
- PGF (118829875): placenta growth factor [K16859]
- PDGFB (118849738): platelet-derived growth factor subunit B [K17386]
- FGF1 (118841727): fibroblast growth factor 1 [K18496]
- FGF2 (118854783): fibroblast growth factor 2 [K18497]
- COL2A1 (118850267): collagen type II alpha [K19719]
- PIK3CG (118849662): phosphatidylinositol-4,5-bisphosphate 3-kinase catalytic subunit gamma [K21289; EC 2.7.1.153]
- PIK3R5 (118858757): phosphoinositide-3-kinase regulatory subunit 5/6 [K21290]
- FGF23 (118851892): fibroblast growth factor 23 [K22428]
- FGF21 (118838703): fibroblast growth factor 21 [K22429]
- FGF19 (118852786): fibroblast growth factor 19 [K22603]
- PKN2 (118846392): serine/threonine-protein kinase N2 [K23691; EC 2.7.11.13]
- NRTN (118834617): neurturin [K25414]
- ARTN (118845759): artemin [K25415]
- PSPN (118832484): persephin [K25416]
